Organism: Oryza alta
Source: MapMan bin assignment (PLAZA 5.0)

Genes assigned to this bin (4):
GWHGAZTO011991, GWHGAZTO041622, GWHGAZTO052905, GWHGAZTO064033

MapMan bin: Amino acid metabolism > biosynthesis > aspartate family > aspartate-derived amino acids > methionine > salvage pathway > trifunctional methylthioribulose-1-phosphate dehydratase/enolase/phosphatase (DEP)
Identifier: 4.1.2.2.6.4.4
Parent bin: Amino acid metabolism > biosynthesis > aspartate family > aspartate-derived amino acids > methionine > salvage pathway
